Nucleocytoplasmic transport - Methanosarcina acetivorans
KEGG pathway mac03013
Organism: Methanosarcina acetivorans (Prokaryotes > Archaea > Methanobacteriota > Methanosarcina)
Projected from a reference pathway through KEGG orthologs, so not all of it need apply to this organism.
Class: Genetic Information Processing > Translation

Genes
  ef1A (MA_1256): translation elongation factor 1, subunit alpha [K03231]
  MA_3869: conserved hypothetical protein [K07562]
